Glycine biosynthesis in Phyllobacterium endophyticum

Class: Amino-acid biosynthesis. Proteins placed by automatic annotation (unreviewed entries).

Sub-pathway: glycine from L-serine
Step 1 of 1: glycine hydroxymethyltransferase (EC 2.1.2.1). Genes: glyA (CU100_13100, A0A2P7AX93)
  (6R)-5,10-methylene-5,6,7,8-tetrahydrofolate + glycine + H2O = (6S)-5,6,7,8-tetrahydrofolate + L-serine [RHEA:15481]
